# Chromatin organisation > nucleosome remodeling > ISWI chromatin remodeling complexes > ISWI-CDM complex

Organism: Brassica napus
Source: MapMan bin assignment (PLAZA 5.0)

Chromatin organisation > nucleosome remodeling > ISWI chromatin remodeling complexes > ISWI-CDM complex > component DDP (14):
C01p34190, A03p05600, A02p01520, C03p06550, A01p26830, C02p05740, C09p64490, C02p11190, BNapus_Darmor_BZH_scaffold_38p00420, A03p10880, C02p11200, C02p11220, A10p25420, C03p12520

Chromatin organisation > nucleosome remodeling > ISWI chromatin remodeling complexes > ISWI-CDM complex > component MSI3 (5):
A09p11130, C07p06840, C02p13490, A07p04300, C09p13120

Identifier: 12.4.2.2
Parent bin: Chromatin organisation > nucleosome remodeling > ISWI chromatin remodeling complexes
Child terms with annotated genes: Chromatin organisation > nucleosome remodeling > ISWI chromatin remodeling complexes > ISWI-CDM complex > component DDP (14); Chromatin organisation > nucleosome remodeling > ISWI chromatin remodeling complexes > ISWI-CDM complex > component MSI3 (5)
